Organism: Pisum sativum
Source: MapMan bin assignment (PLAZA 5.0)

Genes assigned to this bin (2):
- Psat1g140000
- Psat6g114960

MapMan bin: Protein biosynthesis > organelle machinery > mitochondrial ribosome > small ribosomal subunit proteome > component mtRPS16
Identifier: 17.7.1.2.14
Parent bin: Protein biosynthesis > organelle machinery > mitochondrial ribosome > small ribosomal subunit proteome
